EMBL GEMs Methyloglobulus morosus KoM1: Glycine, serine, alanine, and threonine metabolism
Organism: Methyloglobulus morosus KoM1
3 reactions and 3 genes.
The model file names no subsystems; reactions are grouped by the subsystem or pathway that their identifiers have in BiGG, VMH, KEGG or MetaCyc, so a group may be only a fragment of its pathway.

reaction | equation | compartment | EC | gene rule | PMID
HSDx | L-Homoserine + NAD+ <=> L-Aspartate 4-semialdehyde + H+ + NADH | cytosol | 1.1.1.3 | WP_023494071.1 | -
THRA2i: L-allo-Threonine Aldolase | L-Allo-threonine => Acetaldehyde + Glycine | cytosol | 4.1.2.5 | WP_023494736.1 or WP_023494982.1 | -
THRAi: Threonine aldolase | L-Threonine => Acetaldehyde + Glycine | cytosol | 4.1.2.5 | WP_023494736.1 or WP_023494982.1 | -

Genes: WP_023494071.1, WP_023494736.1, WP_023494982.1